Organism: Leifsonia naganoensis. Proteins placed by automatic annotation (unreviewed entries).

Sub-pathway: 1-deoxy-D-xylulose 5-phosphate from D-glyceraldehyde 3-phosphate and pyruvate
Step 1 of 1: 1-deoxy-D-xylulose-5-phosphate synthase (EC 2.2.1.7). Genes: dxs (HNR14_003425, A0A853DWK3)
  D-glyceraldehyde 3-phosphate + pyruvate + H(+) = 1-deoxy-D-xylulose 5-phosphate + CO2 [RHEA:12605]

Pathway: 1-deoxy-D-xylulose 5-phosphate biosynthesis (metabolic intermediate biosynthesis) in Leifsonia naganoensis.
